Galactose metabolism in Microbacterium hatanonis

Class: Carbohydrate metabolism. Proteins placed by automatic annotation (unreviewed entries).

Member: galactokinase (EC 2.7.1.6). Genes: galK (FVP77_14190, A0A5C8HYN0)
  alpha-D-galactose + ATP = alpha-D-galactose 1-phosphate + ADP + H(+) [RHEA:13553]
Member: UDP-glucose--hexose-1-phosphate uridylyltransferase (EC 2.7.7.12). Genes: galT (FVP77_14195, A0A5C8HVN8)
  alpha-D-galactose 1-phosphate + UDP-alpha-D-glucose = alpha-D-glucose 1-phosphate + UDP-alpha-D-galactose [RHEA:13989]
Member: UDP-glucose 4-epimerase (EC 5.1.3.2). Genes: galE (FVP77_01735, A0A5C8I2X1)
  UDP-alpha-D-glucose = UDP-alpha-D-galactose [RHEA:22168]
